Protein homeostasis > proteolysis > serine-type peptidase activities > S1-class protease (Deg)
Chenopodium quinoa, MapMan bin assignment (MapMan store resource 546)

Identifier: 19.4.2.3
Parent bin: Protein homeostasis > proteolysis > serine-type peptidase activities

Genes assigned to this bin (25):
aur62000250-ra, aur62000783-ra, aur62002715-ra, aur62005185-ra, aur62006595-ra, aur62008261-ra, aur62008262-ra, aur62008263-ra, aur62014850-ra, aur62017045-ra, aur62023190-ra, aur62023237-ra, aur62030175-ra, aur62031021-ra, aur62031022-ra, aur62031023-ra, aur62031024-ra, aur62034399-ra, aur62034617-ra, aur62034754-ra, aur62036655-ra, aur62037928-ra, aur62039816-ra, aur62043056-ra, aur62043492-ra
